MapMan bin: Cellular respiration > oxidative phosphorylation > ATP synthase complex > assembly
Species: Quercus lobata
Database: MapMan bin assignment (PLAZA 5.0)
Identifier: 2.4.6.3
Parent bin: Cellular respiration > oxidative phosphorylation > ATP synthase complex
Child terms with annotated genes: Cellular respiration > oxidative phosphorylation > ATP synthase complex > assembly > chaperone (ATP10) (1); Cellular respiration > oxidative phosphorylation > ATP synthase complex > assembly > chaperone (ATP11) (1); Cellular respiration > oxidative phosphorylation > ATP synthase complex > assembly > chaperone (ATP12) (1)

Cellular respiration > oxidative phosphorylation > ATP synthase complex > assembly > chaperone (ATP10) (1):
LOC115980211

Cellular respiration > oxidative phosphorylation > ATP synthase complex > assembly > chaperone (ATP11) (1):
- QL04p069154

Cellular respiration > oxidative phosphorylation > ATP synthase complex > assembly > chaperone (ATP12) (1):
- LOC115976531 (ATP12 protein-like protein)
